Pathway: O-Antigen nucleotide sugar biosynthesis - Curtobacterium sp. BH-2-1-1
KEGG pathway cub00541
Organism: Curtobacterium sp. BH-2-1-1 (Prokaryotes > Bacteria > Actinomycetota > Curtobacterium)
Derived from the reference map by orthology, which does not show that the pathway is active here.
Class: Metabolism > Glycan biosynthesis and metabolism

## dTDP-L-Rha biosynthesis, Glc-1P => dTDP-L-Rha (module M00793, complete in this genome)
Step 1: D-Glucose 1-phosphate => dTDP-glucose. dTTP + D-Glucose 1-phosphate <=> Diphosphate + dTDP-glucose (R02328, EC 2.7.7.24). Catalysed by glucose-1-phosphate thymidylyltransferase: BJK06_14525.
Step 2: dTDP-glucose => dTDP-4-oxo-6-deoxy-D-glucose. dTDP-glucose <=> dTDP-4-oxo-6-deoxy-D-glucose + H2O (R06513, EC 4.2.1.46). Catalysed by dTDP-glucose 4,6-dehydratase: BJK06_14505.
Step 3: dTDP-4-oxo-6-deoxy-D-glucose <=> dTDP-4-dehydro-beta-L-rhamnose (R06514, EC 5.1.3.13). Catalysed by dTDP-4-dehydrorhamnose 3,5-epimerase: BJK06_14520.
Step 4: dTDP-4-dehydro-beta-L-rhamnose => dTDP-L-rhamnose. dTDP-L-rhamnose + NADP+ <=> dTDP-4-dehydro-beta-L-rhamnose + NADPH + H+ (R02777, EC 1.1.1.133). Catalysed by dTDP-4-dehydrorhamnose reductase: BJK06_14500.

## ADP-LDmanHep biosynthesis, sedoheptulose-7P => ADP-LDmanHep (module M00064, partly present)
Step 1: Sedoheptulose 7-phosphate <=> D-glycero-beta-D-manno-Heptose 7-phosphate (R05645, EC 5.3.1.28). Catalysed by D-sedoheptulose 7-phosphate isomerase: BJK06_17420.
Step 2: D-glycero-beta-D-manno-Heptose 7-phosphate => D-glycero-beta-D-manno-Heptose 1,7-bisphosphate. ATP + D-glycero-beta-D-manno-Heptose 7-phosphate <=> ADP + D-glycero-beta-D-manno-Heptose 1,7-bisphosphate (R05646, EC 2.7.1.167). Catalysed by D-beta-D-heptose 7-phosphate kinase / D-beta-D-heptose 1-phosphate adenosyltransferase: BJK06_17395, BJK06_17415.
Step 3: D-glycero-beta-D-manno-Heptose 1,7-bisphosphate => D-glycero-beta-D-manno-Heptose 1-phosphate. D-glycero-beta-D-manno-Heptose 1,7-bisphosphate + H2O <=> D-glycero-beta-D-manno-Heptose 1-phosphate + Orthophosphate (R05647, EC 3.1.3.82). Catalysed by D-glycero-D-manno-heptose 1,7-bisphosphate phosphatase: BJK06_17440.
Step 4: D-glycero-beta-D-manno-Heptose 1-phosphate => ADP-D-glycero-beta-D-manno-heptose. ATP + D-glycero-beta-D-manno-Heptose 1-phosphate <=> Diphosphate + ADP-D-glycero-beta-D-manno-heptose (R05644, EC 2.7.7.70). Catalysed by D-beta-D-heptose 7-phosphate kinase / D-beta-D-heptose 1-phosphate adenosyltransferase: BJK06_17395, BJK06_17415.
Step 5: ADP-D-glycero-beta-D-manno-heptose => ADP-L-glycero-beta-D-manno-heptose. Reaction R05176. No gene is listed for this step.

## GDP-DDmanHep biosynthesis, sedoheptulose-7P => GDP-DDmanHep (module M01028, partly present)
Step 1: Sedoheptulose 7-phosphate <=> D-glycero-alpha-D-manno-Heptose 7-phosphate (R09769, EC 5.3.1.28). Catalysed by D-sedoheptulose 7-phosphate isomerase: BJK06_17420.
Step 2: D-glycero-alpha-D-manno-Heptose 7-phosphate => D-glycero-alpha-D-manno-Heptose 1,7-bisphosphate. Reaction R09770. No gene is listed for this step.
Step 3: D-glycero-alpha-D-manno-Heptose 1,7-bisphosphate => D-glycero-alpha-D-manno-Heptose 1-phosphate. D-glycero-alpha-D-manno-Heptose 1,7-bisphosphate + H2O <=> D-glycero-alpha-D-manno-Heptose 1-phosphate + Orthophosphate (R09771, EC 3.1.3.83). Catalysed by D-glycero-D-manno-heptose 1,7-bisphosphate phosphatase: BJK06_17440.
Step 4: D-glycero-alpha-D-manno-Heptose 1-phosphate => GDP-D-glycero-alpha-D-manno-heptose. Reaction R09772. No gene is listed for this step.

## Further reactions
* UDP-glucose => UDP-glucuronate. UDP-glucose + H2O + 2 NAD+ <=> UDP-glucuronate + 2 NADH + 2 H+ (R00286, EC 1.1.1.22). Catalysed by UDPglucose 6-dehydrogenase: BJK06_14435, BJK06_16450.
* N-Acetyl-D-mannosamine 6-phosphate <=> N-Acetylneuraminate 9-phosphate. N-Acetylneuraminate 9-phosphate + Orthophosphate <=> N-Acetyl-D-mannosamine 6-phosphate + Phosphoenolpyruvate + H2O (R04435, EC 2.5.1.56). Catalysed by N-acetylneuraminate synthase: BJK06_02800.
* N-Acetyl-D-mannosamine => N-Acetylneuraminate. N-Acetylneuraminate + Orthophosphate <=> N-Acetyl-D-mannosamine + Phosphoenolpyruvate + H2O (R01804, EC 2.5.1.56). Catalysed by N-acetylneuraminate synthase: BJK06_02800.
* D-Mannose 1-phosphate <=> GDP-mannose. GTP + D-Mannose 1-phosphate <=> Diphosphate + GDP-mannose (R00885, EC 2.7.7.13). Catalysed by mannose-1-phosphate guanylyltransferase: BJK06_14320.
* D-Glucose 1-phosphate <=> UDP-glucose. UTP + D-Glucose 1-phosphate <=> Diphosphate + UDP-glucose (R00289, EC 2.7.7.9). Catalysed by UTP--glucose-1-phosphate uridylyltransferase: BJK06_10630.
* N-Acetyl-alpha-D-glucosamine 1-phosphate => UDP-N-acetyl-alpha-D-glucosamine. UTP + N-Acetyl-alpha-D-glucosamine 1-phosphate <=> Diphosphate + UDP-N-acetyl-alpha-D-glucosamine (R00416, EC 2.7.7.23). Catalysed by bifunctional UDP-N-acetylglucosamine pyrophosphorylase / glucosamine-1-phosphate N-acetyltransferase: BJK06_03985.

## Modules complete in this genome
* dTDP-L-Rha biosynthesis, Glc-1P => dTDP-L-Rha (M00793)
